MapMan bin: Multi-process regulation > phosphatidylinositol and inositol phosphate system > biosynthesis > inositol phosphate kinase activities > inositol polyphosphate multikinase (IPK2)
Species: Cardamine hirsuta
Database: MapMan bin assignment (PLAZA 5.0)
Identifier: 27.5.1.5.2
Parent bin: Multi-process regulation > phosphatidylinositol and inositol phosphate system > biosynthesis > inositol phosphate kinase activities

Genes assigned to this bin (2):
- CARHR205780
- CARHR275520
